Fatty acid biosynthesis in Rahnella contaminans

Class: Lipid metabolism. Proteins placed by automatic annotation (unreviewed entries).

Member: enoyl-[acyl-carrier-protein] reductase (NADH) (EC 1.3.1.9); trans-2-enoyl-CoA reductase (NAD(+)) (EC 1.3.1.44). Genes: fabV (GW579_15440, A0A6M2B761)
  a 2,3-saturated acyl-[ACP] + NAD(+) = a (2E)-enoyl-[ACP] + NADH + H(+) [RHEA:10240]
  a 2,3-saturated acyl-CoA + NAD(+) = a (2E)-enoyl-CoA + NADH + H(+) [RHEA:18177]
Member: beta-ketoacyl-[acyl-carrier-protein] synthase III (EC 2.3.1.180). Genes: fabH (GW579_14345, A0A6M2B5G7)
  malonyl-[ACP] + acetyl-CoA + H(+) = 3-oxobutanoyl-[ACP] + CO2 + CoA [RHEA:12080]
Member: 3-hydroxyacyl-[acyl-carrier-protein] dehydratase (EC 4.2.1.59); trans-2-decenoyl-[acyl-carrier-protein] isomerase (EC 5.3.3.14). Genes: fabA (GW579_05980, A0A6M2B2D5)
  a (3R)-hydroxyacyl-[ACP] = a (2E)-enoyl-[ACP] + H2O [RHEA:13097]
  (3R)-hydroxydecanoyl-[ACP] = (2E)-decenoyl-[ACP] + H2O [RHEA:41860]
  (2E)-decenoyl-[ACP] = (3Z)-decenoyl-[ACP] [RHEA:23568]
Member: 3-oxoacyl-[acyl-carrier-protein] reductase (EC 1.1.1.100). Genes: fabG (GW579_14355, A0A6M2B7Q2)
  a (3R)-hydroxyacyl-[ACP] + NADP(+) = a 3-oxoacyl-[ACP] + NADPH + H(+) [RHEA:17397]
Member: beta-ketoacyl-[acyl-carrier-protein] synthase I (EC 2.3.1.41). Genes: fabB (GW579_07460, A0A6M2B360)
  a fatty acyl-[ACP] + malonyl-[ACP] + H(+) = a 3-oxoacyl-[ACP] + holo-[ACP] + CO2 [RHEA:22836]
  (3Z)-decenoyl-[ACP] + malonyl-[ACP] + H(+) = 3-oxo-(5Z)-dodecenoyl-[ACP] + holo-[ACP] + CO2 [RHEA:54940]
Member: beta-ketoacyl-[acyl-carrier-protein] synthase I (EC 2.3.1.41); beta-ketoacyl-[acyl-carrier-protein] synthase II (EC 2.3.1.179). Genes: fabF (GW579_14365, A0A6M2B5V2), fabF (GW579_22480, A0A6M2B9M5)
  a fatty acyl-[ACP] + malonyl-[ACP] + H(+) = a 3-oxoacyl-[ACP] + holo-[ACP] + CO2 [RHEA:22836]
  (9Z)-hexadecenoyl-[ACP] + malonyl-[ACP] + H(+) = 3-oxo-(11Z)-octadecenoyl-[ACP] + holo-[ACP] + CO2 [RHEA:55040]
Member: [acyl-carrier-protein] S-malonyltransferase (EC 2.3.1.39). Genes: fabD (GW579_14350, A0A6M2B4P7), mdcH (GW579_18565, A0A6M2BA29)
  holo-[ACP] + malonyl-CoA = malonyl-[ACP] + CoA [RHEA:41792]
Other members. Genes: GW579_01300 (A0A6M2AXP6), GW579_09095 (A0A6M2B1Y7), acpP (GW579_09140, A0A6M2B2M4), GW579_09080 (A0A6M2B3G0), acpP (GW579_14360, A0A6M2B549), accB (GW579_19685, A0A6M2B8T9)
